Organism: Carpinus fangiana
Source: MapMan bin assignment (PLAZA 5.0)

Membrane MF0 subcomplex (6):
Cfa001597, Cfa003120, Cfa003603, Cfa017940, Cfa021370, Cfa022996

Peripheral MF1 subcomplex (7):
Cfa019330, Cfa024080, Cfa011028, Cfa015797, Cfa022512, Cfa019703, Cfa012364

Assembly (3):
Cfa026726, Cfa007299, Cfa000557

MapMan bin: Cellular respiration > oxidative phosphorylation > ATP synthase complex
Identifier: 2.4.6
Parent bin: Cellular respiration > oxidative phosphorylation
Child terms with annotated genes: Cellular respiration > oxidative phosphorylation > ATP synthase complex > membrane MF0 subcomplex (6); Cellular respiration > oxidative phosphorylation > ATP synthase complex > peripheral MF1 subcomplex (7); Cellular respiration > oxidative phosphorylation > ATP synthase complex > assembly (3)
